Serine biosynthesis in Petrimonas mucosa ING2-E5A

Genome GCF_900095795.1 (Bacteroidota); 3 of 4 orthologous groups present.

- SerA, Phosphoglycerate dehydrogenase (COG0111; EC 1.1.1.95): ING2E5A_RS07025 (WP_071136803.1, 381 aa), ING2E5A_RS08990 (WP_071137120.1, 387 aa), ING2E5A_RS12170 (WP_071137633.1, 310 aa)
  (2R)-3-phosphoglycerate + NAD(+) = 3-phosphooxypyruvate + NADH + H(+)
- SerC, Phosphoserine aminotransferase (COG1932; EC 2.6.1.52): ING2E5A_RS12165 (WP_071137632.1, 355 aa)
  (1) O-phospho-L-serine + 2-oxoglutarate = 3-phosphooxypyruvate + L-glutamate. (2) 4-(phosphooxy)-L-threonine + 2-oxoglutarate = (R)-3-hydroxy-2-oxo-4-phosphooxybutanoate + L-glutamate
- GlyA, Glycine/serine hydroxymethyltransferase (COG0112; EC 2.1.2.1): ING2E5A_RS04095 (WP_071136313.1, 426 aa), ING2E5A_RS12305 (WP_071137653.1, 426 aa)
  (6R)-5,10-methylene-5,6,7,8-tetrahydrofolate + glycine + H2O = (6S)-5,6,7,8-tetrahydrofolate + L-serine
Not found in this genome: SerB (COG0560)
